Organism: Dichanthelium oligosanthes. Proteins placed by automatic annotation (unreviewed entries).

Member: L-gulonolactone oxidase (EC 1.1.3.8). Genes: BAE44_0024371 (A0A1E5UP06), BAE44_0020691 (A0A1E5UZH3), BAE44_0015726 (A0A1E5VE15), BAE44_0009788 (A0A1E5VVN1)
  L-gulono-1,4-lactone + O2 = L-ascorbate + H2O2 + H(+) [RHEA:32363]
Other members. Genes: BAE44_0024444 (A0A1E5UNU4), BAE44_0009658 (A0A1E5VW33), BAE44_0004567 (A0A1E5WAH9)

Pathway: L-ascorbate biosynthesis (cofactor biosynthesis) in Dichanthelium oligosanthes.
